Phvul.010G136100 targets
Phaseolus vulgaris, PlantRegMap

Method: promoter motif matches that lie in conserved elements or pass the FunTFBS conservation filter

Targets with a functional binding site (FunTFBS) (27):
Phvul.002G052200 Phvul.001G164200 Phvul.001G268200 Phvul.006G037300 Phvul.008G123500 Phvul.003G265700 Phvul.007G264200 Phvul.001G122300 Phvul.008G251100 Phvul.002G198300 Phvul.003G017600 Phvul.007G100300 Phvul.005G159000 Phvul.008G227300 Phvul.001G134700 Phvul.006G009400 Phvul.002G112200 Phvul.009G244500 Phvul.001G126400 Phvul.004G092000 Phvul.011G096100 Phvul.002G062700 Phvul.005G147700 Phvul.008G068400 Phvul.002G150100
Phvul.011G010200 Phvul.011G087500

Targets with a motif in a conserved element (83):
Phvul.002G202500 Phvul.002G110000 Phvul.005G104600 Phvul.009G194200 Phvul.002G258200 Phvul.003G112200 Phvul.010G153000 Phvul.006G059200 Phvul.002G325100 Phvul.007G268300 Phvul.011G176600 Phvul.008G025100 Phvul.005G069600 Phvul.001G127900 Phvul.008G243300 Phvul.003G226300 Phvul.003G046000 Phvul.002G137300 Phvul.010G147600 Phvul.005G057900 Phvul.005G114600 Phvul.008G012500 Phvul.008G194400 Phvul.005G132700 Phvul.010G049300
Phvul.007G003500 Phvul.004G126300 Phvul.004G023200 Phvul.009G181100 Phvul.007G060100 Phvul.007G035100 Phvul.001G226500 Phvul.006G201600 Phvul.003G177900 Phvul.001G003500 Phvul.003G199200 Phvul.005G094400 Phvul.008G166900 Phvul.001G187000 Phvul.001G129400 Phvul.004G141500 Phvul.009G091100 Phvul.004G035400 Phvul.L004200 Phvul.008G239200 Phvul.002G292600 Phvul.003G045800 Phvul.001G167400 Phvul.007G153600 Phvul.009G214400
Phvul.007G222800 Phvul.011G012200 Phvul.003G128900 Phvul.009G107600 Phvul.002G316400 Phvul.001G210100 Phvul.008G229700 Phvul.007G086800 Phvul.002G031200 Phvul.001G087000 Phvul.001G164500 Phvul.005G151700 Phvul.003G162600 Phvul.009G201500 Phvul.010G163300 Phvul.002G197500 Phvul.006G220600 Phvul.009G098300 Phvul.001G126800 Phvul.011G212400 Phvul.007G105500 Phvul.005G157300 Phvul.003G045900 Phvul.002G126900 Phvul.003G133900
Phvul.004G035100 Phvul.009G249400 Phvul.007G178000 Phvul.003G034900 Phvul.011G112400 Phvul.002G194200 Phvul.006G220500 Phvul.009G011200
